Organism: Anaerococcus octavius. Proteins placed by automatic annotation (unreviewed entries).

Sub-pathway: isopentenyl diphosphate from 1-deoxy-D-xylulose 5-phosphate
Step 2 of 6: 2-C-methyl-D-erythritol 4-phosphate cytidylyltransferase (EC 2.7.7.60). Genes: ispD (CYJ34_07910, A0A2I1M6H3)
  2-C-methyl-D-erythritol 4-phosphate + CTP + H(+) = 4-CDP-2-C-methyl-D-erythritol + diphosphate [RHEA:13429]
Step 3 of 6: 4-(cytidine 5'-diphospho)-2-C-methyl-D-erythritol kinase (EC 2.7.1.148). Genes: ispE (CYJ34_08920, A0A2I1M3S4)
  4-CDP-2-C-methyl-D-erythritol + ATP = 4-CDP-2-C-methyl-D-erythritol 2-phosphate + ADP + H(+) [RHEA:18437]
Step 4 of 6: 2-C-methyl-D-erythritol 2,4-cyclodiphosphate synthase (EC 4.6.1.12). Genes: ispF (CYJ34_07915, A0A2I1M6J2)
  4-CDP-2-C-methyl-D-erythritol 2-phosphate = 2-C-methyl-D-erythritol 2,4-cyclic diphosphate + CMP [RHEA:23864]
Step 5 of 6: (E)-4-hydroxy-3-methylbut-2-enyl-diphosphate synthase (flavodoxin) (EC 1.17.7.3). Genes: ispG (CYJ34_08440, A0A2I1M4Z6)
  (2E)-4-hydroxy-3-methylbut-2-enyl diphosphate + oxidized [flavodoxin] + H2O + 2 H(+) = 2-C-methyl-D-erythritol 2,4-cyclic diphosphate + reduced [flavodoxin] [RHEA:43604]
Step 6 of 6: 4-hydroxy-3-methylbut-2-enyl diphosphate reductase (EC 1.17.7.4). Genes: ispH (CYJ34_03330, A0A2I1M9M7)
  dimethylallyl diphosphate + 2 oxidized [2Fe-2S]-[ferredoxin] + H2O = (2E)-4-hydroxy-3-methylbut-2-enyl diphosphate + 2 reduced [2Fe-2S]-[ferredoxin] + 2 H(+) [RHEA:24825]
  isopentenyl diphosphate + 2 oxidized [2Fe-2S]-[ferredoxin] + H2O = (2E)-4-hydroxy-3-methylbut-2-enyl diphosphate + 2 reduced [2Fe-2S]-[ferredoxin] + 2 H(+) [RHEA:24488]

Pathway: isopentenyl diphosphate biosynthesis via DXP pathway (isoprenoid biosynthesis) in Anaerococcus octavius.
